Anaplerotic Reactions in Chlorobium luteolum DSM 273
Subsystem of EMBL GEMs Chlorobium luteolum DSM 273, a genome-scale metabolic model of Chlorobium luteolum DSM 273. It holds 6 reactions and 6 genes.
The model file names no subsystems; reactions are grouped by the subsystem or pathway that their identifiers have in BiGG, VMH, KEGG or MetaCyc, so a group may be only a fragment of its pathway.

1. Malic enzyme (NAD), EC 1.1.1.39
   L-Malate + NAD+ => CO2 + NADH + Pyruvate  (cytosol)
   Genes: WP_011357634.1

2. Malic enzyme (NADP), EC 1.1.1.40
   L-Malate + NADP+ => CO2 + NADPH + Pyruvate  (cytosol)
   Genes: WP_011357634.1

3. Inorganic diphosphatase, EC 3.6.1.1
   H2O + Diphosphate => H+ + 2 Phosphate  (cytosol)
   Genes: WP_011357124.1 or WP_011358739.1 or WP_041463896.1

4. Inorganic triphosphatase, EC 3.6.1.25
   H2O + Inorganic triphosphate => H+ + Phosphate + Diphosphate  (cytosol)
   Genes: WP_011357124.1 or WP_041463896.1

5. Phosphoenolpyruvate carboxylase, EC 4.1.1.31
   CO2 + H2O + Phosphoenolpyruvate => H+ + Oxaloacetate + Phosphate  (cytosol)
   Genes: WP_011358355.1

6. Phosphoenolpyruvate carboxykinase, EC 4.1.1.49
   ATP + Oxaloacetate => ADP + CO2 + Phosphoenolpyruvate  (cytosol)
   Genes: WP_011356791.1